EMBL GEMs Brachybacterium squillarum M 6 3: Histidine metabolism
Organism: Brachybacterium squillarum M 6 3
14 reactions and 16 genes.
The model file names no subsystems; reactions are grouped by the subsystem or pathway that their identifiers have in BiGG, VMH, KEGG or MetaCyc, so a group may be only a fragment of its pathway.

reaction | equation | compartment | EC | gene rule | PMID
Phosphoribosylpyrophosphate synthetase | ATP + Alpha-D-Ribose 5-phosphate ⇌ AMP + H+ + 5-Phospho-alpha-D-ribose 1-diphosphate | cytosol | 2.7.6.1 | WP_010534308.1 | -
ATP phosphoribosyltransferase | ATP + 5-Phospho-alpha-D-ribose 1-diphosphate → Diphosphate + 1-(5-Phosphoribosyl)-ATP | cytosol | 2.4.2.17 | WP_010534624.1 | -
Phosphoribosyl-ATP pyrophosphatase | H2O + 1-(5-Phosphoribosyl)-ATP → H+ + Diphosphate + 1-(5-Phosphoribosyl)-AMP | cytosol | 3.6.1.31 | WP_010534625.1 | -
Phosphoribosyl-AMP cyclohydrolase | H2O + 1-(5-Phosphoribosyl)-AMP → 1-(5-Phosphoribosyl)-5-[(5-phosphoribosylamino)methylideneamino]imidazole-4-carboxamide | cytosol | 3.5.4.19 | WP_010534452.1 | -
1-(5-phosphoribosyl)-5-[(5-phosphoribosylamino)methylideneamino)imidazole-4-carboxamide isomerase | 1-(5-Phosphoribosyl)-5-[(5-phosphoribosylamino)methylideneamino]imidazole-4-carboxamide ⇌ 5-[(5-phospho-1-deoxyribulos-1-ylamino)methylideneamino]-1-(5-phosphoribosyl)imidazole-4-carboxamide | cytosol | 5.3.1.16 | WP_010535200.1 | -
Imidazole-glycerol-3-phosphate synthase | L-Glutamine + 5-[(5-phospho-1-deoxyribulos-1-ylamino)methylideneamino]-1-(5-phosphoribosyl)imidazole-4-carboxamide → 5-Amino-1-(5-Phospho-D-ribosyl)imidazole-4-carboxamide + D-erythro-1-(Imidazol-4-yl)glycerol 3-phosphate + L-Glutamate + H+ | cytosol | 4.1.3.- | WP_010534407.1 | -
Imidazoleglycerol-phosphate dehydratase | D-erythro-1-(Imidazol-4-yl)glycerol 3-phosphate → H2O + 3-(Imidazol-4-yl)-2-oxopropyl phosphate | cytosol | 4.2.1.19 | WP_010535204.1 | -
Histidinol-phosphate transaminase | L-Glutamate + 3-(Imidazol-4-yl)-2-oxopropyl phosphate → 2-Oxoglutarate + L-Histidinol phosphate | cytosol | 2.6.1.9 | WP_010532681.1 or WP_010535205.1 | -
Histidinol-phosphatase | H2O + L-Histidinol phosphate → L-Histidinol + Phosphate | cytosol | 3.1.3.15 | WP_010533402.1 or WP_010534280.1 | -
Histidinol dehydrogenase | H2O + L-Histidinol + 2 NAD+ → 3 H+ + L-Histidine + 2 NADH | cytosol | 1.1.1.23 | WP_010535213.1 | -
Histidase r | L-Histidine → Ammonium + Urocanate | cytosol | 4.3.1.3 | WP_010533881.1 | -
Urocanase | H2O + Urocanate → 4-Imidazolone-5-propanoate | cytosol | 4.2.1.49 | WP_010533879.1 | -
Imidazolonepropionase | H2O + 4-Imidazolone-5-propanoate → H+ + N-Formimidoyl-L-glutamate | cytosol | 3.5.2.7 | WP_010533880.1 | -
Formimidoylglutamase | H+ + H2O + N-Formimidoyl-L-glutamate → L-Glutamate + Formamide | cytosol | 3.5.3.8 | WP_010533874.1 | -